Organism: Streptomyces seoulensis. Proteins placed by automatic annotation (unreviewed entries).

Sub-pathway: D-glyceraldehyde 3-phosphate and glycerone phosphate from D-glucose
Step 2 of 4: glucose-6-phosphate isomerase (EC 5.3.1.9). Genes: pgi (D0Z67_24380, A0A4P6U1R4), pgi (D0Z67_06535, A0A4V0ZZ64)
  alpha-D-glucose 6-phosphate = beta-D-fructose 6-phosphate [RHEA:11816]
Step 3 of 4: diphosphate--fructose-6-phosphate 1-phosphotransferase (EC 2.7.1.90). Genes: pfp (D0Z67_07435, A0A4P6TTN7)
  beta-D-fructose 6-phosphate + diphosphate = beta-D-fructose 1,6-bisphosphate + phosphate + H(+) [RHEA:13613]
Step 3 of 4: 6-phosphofructokinase (EC 2.7.1.11). Genes: pfkA (D0Z67_03180, A0A4P6TQ31), pfkA (D0Z67_20250, A0A4P6U0D1)
  beta-D-fructose 6-phosphate + ATP = beta-D-fructose 1,6-bisphosphate + ADP + H(+) [RHEA:16109]
Step 4 of 4: fructose-bisphosphate aldolase (EC 4.1.2.13). Genes: D0Z67_15450 (A0A4P6TY76)
  beta-D-fructose 1,6-bisphosphate = D-glyceraldehyde 3-phosphate + dihydroxyacetone phosphate [RHEA:14729]

Sub-pathway: D-glyceraldehyde 3-phosphate from glycerone phosphate
Step 1 of 1: triose-phosphate isomerase (EC 5.3.1.1). Genes: tpiA (D0Z67_06555, A0A4P6TRV8)
  D-glyceraldehyde 3-phosphate = dihydroxyacetone phosphate [RHEA:18585]

Sub-pathway: pyruvate from D-glyceraldehyde 3-phosphate
Step 2 of 5: phosphoglycerate kinase (EC 2.7.2.3). Genes: pgk (D0Z67_06560, A0A4P6TUM9)
  (2R)-3-phosphoglycerate + ATP = (2R)-3-phospho-glyceroyl phosphate + ADP [RHEA:14801]
Step 3 of 5: phosphoglycerate mutase (2,3-diphosphoglycerate-dependent) (EC 5.4.2.11); phosphoglycerate mutase (2,3-diphosphoglycerate-independent) (EC 5.4.2.12). Genes: gpmA (D0Z67_13245, A0A4P6TUH0)
  (2R)-2-phosphoglycerate = (2R)-3-phosphoglycerate [RHEA:15901]
Step 4 of 5: phosphopyruvate hydratase (EC 4.2.1.11). Genes: eno (D0Z67_11575, A0A4P6TTW3)
  (2R)-2-phosphoglycerate = phosphoenolpyruvate + H2O [RHEA:10164]
Step 5 of 5: pyruvate kinase (EC 2.7.1.40). Genes: pyk (D0Z67_06890, A0A4P6TTP2), pyk (D0Z67_20235, A0A4P6U0C2)
  pyruvate + ATP = phosphoenolpyruvate + ADP + H(+) [RHEA:18157]

Pathway: glycolysis (carbohydrate degradation) in Streptomyces seoulensis.
